Organism: Rattus norvegicus (translated from human by orthology)

Regulation collected from pathway and interaction resources:
- Phosphorylation at Ser417 by Prkaca [PhosphoSite]

Target: Kcnj16
Identifier: P52191
Protein name: Inward rectifier potassium channel 16